A KEGG organism pathway
Organism: Microcystis viridis (Prokaryotes > Bacteria > Cyanobacteriota > Microcystis)
Genes are placed on KEGG's reference pathway by orthology. The organism may not use every step.

## Reactions
* UDP-glucose => UDP-glucuronate. UDP-glucose + H2O + 2 NAD+ <=> UDP-glucuronate + 2 NADH + 2 H+ (R00286, EC 1.1.1.22). Catalysed by UDPglucose 6-dehydrogenase: myaer102_51410.
* D-Glucuronolactone <=> D-Glucarate. D-Glucuronolactone + NAD+ + 2 H2O <=> D-Glucarate + NADH + H+ (R02957, EC 1.2.1.3). Catalysed by aldehyde dehydrogenase (NAD+): myaer102_37070.
* 2,5-Dioxopentanoate <=> 2-Oxoglutarate. 2,5-Dioxopentanoate + NADP+ + H2O <=> 2-Oxoglutarate + NADPH + H+ (R00264, EC 1.2.1.3). Catalysed by aldehyde dehydrogenase (NAD+): myaer102_37070.

Name of this pathway: Ascorbate and aldarate metabolism - Microcystis viridis
KEGG pathway mvz00053
Class: Metabolism > Carbohydrate metabolism
